Ethanolamine degradation in Pseudomonas tritici

Class: Amine and polyamine degradation. Proteins placed by automatic annotation (unreviewed entries).

Member: ethanolamine ammonia-lyase (EC 4.3.1.7). Genes: eutB (HU722_0026130, A0A8I0CWL1), eutC (HU722_0026135, A0A8I0CWR9)
  ethanolamine = acetaldehyde + NH4(+) [RHEA:15313]
